A KEGG organism pathway
Organism: Mus musculus (house mouse) (Eukaryotes > Animals > Mammals > Rodents)

Interactions and regulation
Key: -> activation, -| inhibition, => induced expression, =| repressed expression, --- binding, -+- dissociation, ..> indirect effect, -/- lost interaction, ... state change.
Tlr9 -> Myd88
Tlr4/Tlr2 -> Myd88
Hgf -> Met
Itgal/Itgb2/Itgb2l --- Icam1
Cd40lg --- Cd40

Genes
Klrb1 (100043861): killer cell lectin-like receptor subfamily B member 1 [K06543]
Hbb-bs (100503605): hemoglobin, beta adult s chain [K13823]
Hbb-bt (101488143): hemoglobin, beta adult t chain [K13823]
Hba-a2 (110257): hemoglobin alpha, adult chain 2 [K13822]
Cd36 (12491): platelet glycoprotein 4 [K06259]
Cd81 (12520): CD81 antigen [K06508]
Comp (12845): cartilage oligomeric matrix protein precursor [K04659]
Cr1l (12946): complement component receptor 1-like protein isoform 2 [K04011]
Csf3 (12985): granulocyte colony-stimulating factor precursor [K05423]
Ackr1 (13349): atypical chemokine receptor 1 [K06574]
Gypa (14934): glycophorin-A [K06575]
Hba-a1 (15122): hemoglobin subunit alpha [K13822]
Hgf (15234): hepatocyte growth factor isoform 1 preproprotein [K05460]
Sdc2 (15529): syndecan-2 precursor [K16336]
Icam1 (15894): intercellular adhesion molecule 1 precursor [K06490]
Ifng (15978): interferon gamma precursor [K04687]
Il10 (16153): interleukin-10 precursor [K05443]
Il12a (16159): interleukin-12 subunit alpha isoform 2 precursor [K05406]
Il18 (16173): interleukin-18 isoform a [K05482]
Il1b (16176): interleukin-1 beta [K04519]
Il6 (16193): interleukin-6 isoform 1 precursor [K05405]
Itgal (16408): integrin alpha-L isoform 1 precursor [K05718]
Itgb2 (16414): integrin beta-2 isoform 1 precursor [K06464]
Itgb2l (16415): integrin beta-2-like protein precursor [K06464]
Klra1 (16627): T-cell surface glycoprotein YE1/48 [K23459]
Klra10 (16628): killer cell lectin-like receptor subfamily A, member 10 [K23459]
Klra2 (16633): killer cell lectin-like receptor 2 isoform 1 [K23459]
Klra3 (16634): killer cell lectin-like receptor 3 [K23459]
Klra4 (16635): killer cell lectin-like receptor 4 isoform 2 [K23459]
Klra5 (16636): killer cell lectin-like receptor 5 [K23459]
Klra6 (16637): killer cell lectin-like receptor 6 [K23459]
Klra7 (16638): killer cell lectin-like receptor 7 isoform 1 [K23459]
Klra8 (16639): killer cell lectin-like receptor 8 isoform 1 [K23459]
Klra9 (16640): killer cell lectin-like receptor subfamily A, member 9 [K23459]
Lrp1 (16971): prolow-density lipoprotein receptor-related protein 1 precursor [K04550]
Klrb1a (17057): killer cell lectin-like receptor subfamily B member 1A isoform 2 [K06543]
Klrb1c (17059): killer cell lectin-like receptor subfamily B member 1C isoform 1 [K06543]
Klra17 (170733): killer cell lectin-like receptor, subfamily A, member 17 isoform 1 [K23459]
Met (17295): hepatocyte growth factor receptor isoform a precursor [K05099; EC 2.7.10.1]
Myd88 (17874): myeloid differentiation primary response protein MyD88 [K04729]
Pecam1 (18613): platelet endothelial cell adhesion molecule isoform 3 precursor [K06471]
Ccl12 (20293): C-C motif chemokine 12 precursor [K14624]
Ccl2 (20296): C-C motif chemokine 2 precursor [K14624]
Sele (20339): E-selectin precursor [K06494]
Selp (20344): P-selectin precursor [K06496]
Sdc1 (20969): syndecan-1 precursor [K06257]
Tgfb1 (21803): transforming growth factor beta-1 proprotein preproprotein [K13375]
Tgfb2 (21808): transforming growth factor beta-2 proprotein isoform 1 preproprotein [K13376]
Tgfb3 (21809): transforming growth factor beta-3 proprotein precursor [K13377]
Thbs1 (21825): thrombospondin-1 isoform 2 precursor [K16857]
Thbs2 (21826): thrombospondin-2 precursor [K04659]
Thbs3 (21827): thrombospondin-3 precursor [K04659]
Thbs4 (21828): thrombospondin-4 precursor [K04659]
Tlr4 (21898): toll-like receptor 4 precursor [K10160]
Tnf (21926): tumor necrosis factor isoform 1 [K03156]
Cd40 (21939): tumor necrosis factor receptor superfamily member 5 isoform 1 precursor [K03160]
Cd40lg (21947): CD40 ligand [K03161]
Vcam1 (22329): vascular cell adhesion protein 1 precursor [K06527]
Klrb1f (232408): killer cell lectin-like receptor subfamily B member 1F [K06543]
Tlr2 (24088): toll-like receptor 2 precursor [K10159]
Klrk1 (27007): NKG2-D type II integral membrane protein isoform a [K06728]
Hbb-bh2 (436003): hemoglobin beta, bh2 [K13823]
Gm6590 (625473): LOW QUALITY PROTEIN: killer cell lectin-like receptor 5 [K23459]
Gypc (71683): glycophorin-C isoform 1 [K06576]
Klrb1b (80782): killer cell lectin-like receptor subfamily B member 1B allele B isoform 1 [K06543]
Tlr9 (81897): toll-like receptor 9 precursor [K10161]

Compounds on the reference map, across all species
Nitric oxide; Chondroitin 4-sulfate; Type II B antigen; Type II A antigen; Hyaluronic acid

The pathway described above: Malaria - Mus musculus (house mouse)
KEGG pathway mmu05144
Class: Human Diseases > Infectious disease: parasitic

Plasmodium protozoa are parasites that account for malaria infection. Sporozoite forms of the parasite are injected by mosquito bites under the skin and are carried to the liver where they develop into the merozoite form. Sporozoite invasion of hepatocytes is mediated by parasite surface protein like CSP. Subsequent infection into red blood cells (RBCs) by merozoites causes malaria disease via aberrant cytokine production and sequestration of parasite-infected red blood cells (pRBCs) to host endothelium. Microvasculature sequestration in the brain brings about cerebral malaria that can results in death or persisting neurological impairment. PfEMP1 has been suggested as the key adhesive molecule of pRBCs.

Related pathways
Apoptosis; Cell adhesion molecules; Complement and coagulation cascades; Toll-like receptor signaling pathway

References
Morahan BJ et al. No TRAP, no invasion. Trends Parasitol 25:77-84 (2009) doi:10.1016/j.pt.2008.11.004
Shakibaei M and Frevert U. Dual interaction of the malaria circumsporozoite protein with the low density lipoprotein receptor-related protein (LRP) and heparan sulfate proteoglycans. J Exp Med 184:1699-711 (1996) PMID:8920859
Silvie O et al. Malaria sporozoite: migrating for a living. Trends Mol Med 10:97-100; discussion 100-1 (2004) doi:10.1016/j.molmed.2004.01.004
Mota MM et al. Targeting Plasmodium host cells: survival within hepatocytes. Trends Mol Med 10:487-92 (2004) doi:10.1016/j.molmed.2004.08.003
Cowman AF and Crabb BS. The Plasmodium falciparum genome--a blueprint for erythrocyte invasion. Science 298:126-8 (2002) doi:10.1126/science.1078169
O'Donnell RA and Blackman MJ. The role of malaria merozoite proteases in red blood cell invasion. Curr Opin Microbiol 8:422-7 (2005) doi:10.1016/j.mib.2005.06.018
Iyer J et al. Invasion of host cells by malaria parasites: a tale of two protein families. Mol Microbiol 65:231-49 (2007) doi:10.1111/j.1365-2958.2007.05791.x
Chitnis CE. Molecular insights into receptors used by malaria parasites for erythrocyte invasion. Curr Opin Hematol 8:85-91 (2001) doi:10.1097/00062752-200103000-00005
Rasti N et al. Molecular aspects of malaria pathogenesis. FEMS Immunol Med Microbiol 41:9-26 (2004) doi:10.1016/j.femsim.2004.01.010
Clark IA et al. Proposed link between cytokines, nitric oxide and human cerebral malaria. Parasitol Today 7:205-7 (1991) doi:10.1016/0169-4758(91)90142-B
Hisaeda H et al. Malaria parasites require TLR9 signaling for immune evasion by activating regulatory T cells. J Immunol 180:2496-503 (2008) doi:10.4049/jimmunol.180.4.2496
Chen Q et al. Molecular aspects of severe malaria. Clin Microbiol Rev 13:439-50 (2000) doi:10.1128/CMR.13.3.439-450.2000
Miller LH et al. The pathogenic basis of malaria. Nature 415:673-9 (2002) doi:10.1038/415673a
Faille D et al. Platelet-endothelial cell interactions in cerebral malaria: the end of a cordial understanding. Thromb Haemost 102:1093-102 (2009) doi:10.1160/TH09-05-0337
Schofield L and Grau GE. Immunological processes in malaria pathogenesis. Nat Rev Immunol 5:722-35 (2005) doi:10.1038/nri1686
Ishino T et al. Cell-passage activity is required for the malarial parasite to cross the liver sinusoidal cell layer. PLoS Biol 2:E4 (2004) doi:10.1371/journal.pbio.0020004
Kariu T et al. CelTOS, a novel malarial protein that mediates transmission to mosquito and vertebrate hosts. Mol Microbiol 59:1369-79 (2006) doi:10.1111/j.1365-2958.2005.05024.x
Cox D and McConkey S. The role of platelets in the pathogenesis of cerebral malaria. Cell Mol Life Sci 67:557-68 (2010) doi:10.1007/s00018-009-0211-3
